L-tryptophan biosynthesis in Bipolaris zeicola 26-R-13

Class: Amino-acid biosynthesis. Proteins placed by automatic annotation (unreviewed entries).

Sub-pathway: L-tryptophan from chorismate
Step 4 of 5: indole-3-glycerol-phosphate synthase (EC 4.1.1.48); phosphoribosylanthranilate isomerase (EC 5.3.1.24); anthranilate synthase (EC 4.1.3.27). Genes: COCCADRAFT_5163 (W6YP86)
  1-(2-carboxyphenylamino)-1-deoxy-D-ribulose 5-phosphate + H(+) = (1S,2R)-1-C-(indol-3-yl)glycerol 3-phosphate + CO2 + H2O [RHEA:23476]
  N-(5-phospho-beta-D-ribosyl)anthranilate = 1-(2-carboxyphenylamino)-1-deoxy-D-ribulose 5-phosphate [RHEA:21540]
  chorismate + L-glutamine = anthranilate + pyruvate + L-glutamate + H(+) [RHEA:21732]
Step 5 of 5: tryptophan synthase (EC 4.2.1.20). Genes: COCCADRAFT_3172 (W6YVV6)
  (1S,2R)-1-C-(indol-3-yl)glycerol 3-phosphate + L-serine = D-glyceraldehyde 3-phosphate + L-tryptophan + H2O [RHEA:10532]

Not placed at a step:
Other members. Genes: COCCADRAFT_24191 (W6Y8D1)
